Protein modification > phosphorylation > TKL protein kinase superfamily > LRR-XIII protein kinase families > protein kinase (LRR-XIIIa)
Arabidopsis thaliana, MapMan bin assignment (MapMan store resource 532)

Identifier: 18.4.1.13.1
Parent bin: Protein modification > phosphorylation > TKL protein kinase superfamily > LRR-XIII protein kinase families

Genes assigned to this bin (4):
AT1G78530, AT5G62710, FEI1, FEI2
